AGORA2 Dialister micraerophilus DSM 19965: Glycine, serine, alanine, and threonine metabolism
Organism: Dialister micraerophilus DSM 19965
3 reactions and 3 genes.

1. aspartate kinase (ASPK), EC 2.7.2.4
   L-aspartate + ATP <=> 4-Phospho-L-aspartate + ADP  (cytosol)
   Genes: HMPREF9083_RS05880

2. Phosphoserine Phosphatase (L-Serine) (PSP_L), EC 3.1.3.3
   H2O + O-Phospho-L-serine => phosphate + L-serine  (cytosol)
   Genes: HMPREF9083_RS00650

3. Glycine Hydroxymethyltransferase, Reversible (GHMT2r), EC 2.1.2.1
   L-serine + 5,6,7,8-Tetrahydrofolate <=> Glycine + H2O + 5,10-Methylenetetrahydrofolate  (cytosol)
   Genes: HMPREF9083_RS00815

Genes: HMPREF9083_RS05880, HMPREF9083_RS00815, HMPREF9083_RS00650